Organism: Physcomitrium patens
Source: MapMan bin assignment (PLAZA 5.0)

Genes assigned to this bin (2):
- LOC112282660 (photosystem II 5 kDa protein, chloroplastic)
- LOC112282855 (photosystem II 5 kDa protein, chloroplastic)

MapMan bin: Photosynthesis > photophosphorylation > photosystem II > PS-II complex > component PsbTn
Identifier: 1.1.1.2.10
Parent bin: Photosynthesis > photophosphorylation > photosystem II > PS-II complex
